A KEGG organism pathway
Organism: Corynebacterium renale (Prokaryotes > Bacteria > Actinomycetota > Corynebacterium)
Derived from the reference map by orthology, which does not show that the pathway is active here.

Reactions:
  Dolichyl phosphate D-mannose + [Protein]-L-serine <=> Dolichyl phosphate + G13027 (R07620, EC 2.4.1.109). Catalysed by dolichyl-phosphate-mannose-protein mannosyltransferase: NCTC7448_01515.

This pathway is Other types of O-glycan biosynthesis - Corynebacterium renale.
KEGG pathway crl00514
Class: Metabolism > Glycan biosynthesis and metabolism

O-linked glycosylation is the attachment of monosaccharides to the hydroxyl groups of amino acids, mostly serine and threonine, and is found in eukaryotes, archaea and bacteria. O-glycans exhibit diverse types of modifications where the innermost monosaccharide is N-acetylgalactosamine (map00512), mannose in mammals (map00515), and others (this map) including N-acetylglucosamine, fucose, glucose, galactose, mannose in yeast and arabinose in plants.
